# Naphthalene degradation - Flavobacterium anhuiense
KEGG pathway fjg00626
Organism: Flavobacterium anhuiense (Prokaryotes > Bacteria > Bacteroidota > Flavobacterium)
Derived from the reference map by orthology, which does not show that the pathway is active here.
Class: Metabolism > Xenobiotics biodegradation and metabolism

[Reactions]
  1-Hydroxymethylnaphthalene => 1-Naphthaldehyde. 1-Hydroxymethylnaphthalene + NAD+ <=> 1-Naphthaldehyde + NADH + H+ (R06917, EC 1.1.1.1). Catalysed by alcohol dehydrogenase, propanol-preferring: adh (BB050_03543).
  (2-Naphthyl)methanol => 2-Naphthaldehyde. (2-Naphthyl)methanol + NAD+ <=> 2-Naphthaldehyde + NADH + H+ (R06927, EC 1.1.1.1). Catalysed by alcohol dehydrogenase, propanol-preferring: adh.
